# Protein homeostasis > ubiquitin-proteasome system > ubiquitin-fold protein conjugation > Cullin-based ubiquitylation complexes > CUL4-DDB1 E3 ubiquitin ligase complexes > substrate adaptor activities > substrate adaptor (ASG2)

Organism: Fragaria vesca
Source: MapMan bin assignment (PLAZA 5.0)

Genes assigned to this bin (1):
- FvH4_5g35830

Identifier: 19.2.2.8.3.4.3
Parent bin: Protein homeostasis > ubiquitin-proteasome system > ubiquitin-fold protein conjugation > Cullin-based ubiquitylation complexes > CUL4-DDB1 E3 ubiquitin ligase complexes > substrate adaptor activities
